Organism: Zea mays
Source: MapMan bin assignment (PLAZA 5.0)

Genes assigned to this bin (2):
- LOC100194151 (cytochrome c1, heme protein)
- LOC100384742 (Cytochrome c1 1 heme protein mitochondrial)

MapMan bin: Cellular respiration > oxidative phosphorylation > cytochrome c reductase complex > component cytochrome c1
Identifier: 2.4.3.2
Parent bin: Cellular respiration > oxidative phosphorylation > cytochrome c reductase complex
